Organism: Mus musculus (translated from human by orthology)

Regulation collected from pathway and interaction resources:
Ngfr (Tumor necrosis factor receptor superfamily member 16) inhibits [this gene product] [HPRD, KEGG, Wang; PMID 10545116]
Signalling regulators without a cited paper, each inhibits [this gene product]: Adam17, Aph1a, Aph1b, Aph1c, Ncstn, Psen1, Psenen [Wang]
Trim28 (Transcription intermediary factor 1-beta) induces transcription of [this gene product] [TRRUST; PMID 21170338]
Binding partners, no direction known: Traf6 [KEGG, Wang]

Target: Zfp369
Identifier: D3Z1J4